# Malaria - Dasypus novemcinctus (nine-banded armadillo)
KEGG pathway dnm05144
Organism: Dasypus novemcinctus (nine-banded armadillo) (Eukaryotes > Animals > Mammals > other Eutheria)
The steps and any description are KEGG's general ones. This genome's genes are matched to them by orthology.
Class: Human Diseases > Infectious disease: parasitic

## Interactions and regulation (reference wiring, genes placed by orthology)
Key: -> activation, -| inhibition, => induced expression, =| repressed expression, --- binding, -+- dissociation, ..> indirect effect, -/- lost interaction, ... state change.
TWF2 -> MYD88
TLR2/TLR4 -> MYD88
HGF -> MET
ITGAL/ITGB2 --- ICAM1
CD40LG --- CD40

## Genes
TNF (101420445): tumor necrosis factor [K03156]
CD40 (101440382): tumor necrosis factor receptor superfamily member 5 [K03160]
CD40LG (101426835): CD40 ligand [K03161]
101430310: complement receptor type 1 [K04011]
IL1B (101445167): interleukin-1 beta [K04519]
LRP1 (101427919): prolow-density lipoprotein receptor-related protein 1 [K04550]
THBS3 (101421000): thrombospondin-3 isoform X1 [K04659]
THBS4 (101432371): thrombospondin-4 [K04659]
THBS2 (101440768): thrombospondin-2 [K04659]
IFNG (101422877): interferon gamma [K04687]
MYD88 (101431630): LOW QUALITY PROTEIN: myeloid differentiation primary response protein MyD88 [K04729]
MET (101437323): hepatocyte growth factor receptor precursor [K05099; EC 2.7.10.1]
101429481: interleukin 6 [K05405]
IL6 (101443963): interleukin-6 [K05405]
IL12A (101425226): LOW QUALITY PROTEIN: interleukin-12 subunit alpha [K05406]
CSF3 (101432315): granulocyte colony-stimulating factor [K05423]
IL10 (101417379): interleukin-10 precursor [K05443]
HGF (101445147): hepatocyte growth factor isoform X1 [K05460]
IL18 (101427328): interleukin-18 [K05482]
ITGAL (101429504): integrin alpha-L [K05718]
SDC1 (101438375): syndecan-1 [K06257]
CD36 (101447090): LOW QUALITY PROTEIN: platelet glycoprotein 4 [K06259]
ITGB2 (101436037): LOW QUALITY PROTEIN: integrin beta-2 [K06464]
PECAM1 (101441845): platelet endothelial cell adhesion molecule [K06471]
ICAM1 (101427372): intercellular adhesion molecule 1 [K06490]
SELE (101443096): E-selectin isoform X2 [K06494]
SELP (101446112): P-selectin isoform X1 [K06496]
CD81 (101436684): CD81 antigen [K06508]
VCAM1 (101433545): vascular cell adhesion protein 1 isoform X1 [K06527]
KLRB1 (101442849): killer cell lectin-like receptor subfamily B [K06543]
ACKR1 (101431791): atypical chemokine receptor 1 [K06574]
GYPA (101436962): glycophorin A [K06575]
101423951: killer cell lectin-like receptor subfamily K member 1 [K06728]
CXCL8 (101441641): interleukin-8 precursor [K10030]
TLR2 (101421345): toll-like receptor 2 [K10159]
TLR4 (101436464): toll-like receptor 4 [K10160]
TWF2 (101415381): toll-like receptor 9 isoform X3 [K10161]
TGFB1 (101437737): transforming growth factor beta-1 [K13375]
TGFB2 (101444912): transforming growth factor beta-2 isoform X1 [K13376]
TGFB3 (101434549): transforming growth factor beta-3 [K13377]
101435598: hemoglobin subunit beta [K13823]
101422028: C-C motif chemokine 2 [K14624]
101422470: C-C motif chemokine 2 [K14624]
SDC2 (101437692): syndecan-2 [K16336]
THBS1 (101424204): thrombospondin-1 [K16857]
101438784: killer cell lectin-like receptor subfamily A [K23459]
